# Histidine metabolism - Cannabis sativa (hemp)
KEGG pathway csav00340
Organism: Cannabis sativa (hemp) (Eukaryotes > Plants > Eudicots > Hemp family)
Projected from a reference pathway through KEGG orthologs, so not all of it need apply to this organism.
Class: Metabolism > Amino acid metabolism

## Histidine biosynthesis, PRPP => histidine (module M00026, complete in this genome)
(1) 5-Phospho-alpha-D-ribose 1-diphosphate <=> 1-(5-Phospho-D-ribosyl)-ATP. 1-(5-Phospho-D-ribosyl)-ATP + Diphosphate <=> ATP + 5-Phospho-alpha-D-ribose 1-diphosphate (R01071, EC 2.4.2.17). Catalysed by ATP phosphoribosyltransferase: 115697248.
(2) 1-(5-Phospho-D-ribosyl)-ATP => Phosphoribosyl-AMP. 1-(5-Phospho-D-ribosyl)-ATP + H2O <=> Phosphoribosyl-AMP + Diphosphate (R04035, EC 3.6.1.31). Catalysed by phosphoribosyl-AMP cyclohydrolase / phosphoribosyl-ATP pyrophosphohydrolase: 115709272.
(3) Phosphoribosyl-AMP => 5-(5-Phospho-D-ribosylaminoformimino)-1-(5-phosphoribosyl)-imidazole-4-carboxamide. Phosphoribosyl-AMP + H2O <=> 5-(5-Phospho-D-ribosylaminoformimino)-1-(5-phosphoribosyl)-imidazole-4-carboxamide (R04037, EC 3.5.4.19). Catalysed by phosphoribosyl-AMP cyclohydrolase / phosphoribosyl-ATP pyrophosphohydrolase: 115709272.
(4) 5-(5-Phospho-D-ribosylaminoformimino)-1-(5-phosphoribosyl)-imidazole-4-carboxamide <=> N-(5'-Phospho-D-1'-ribulosylformimino)-5-amino-1-(5''-phospho-D-ribosyl)-4-imidazolecarboxamide (R04640, EC 5.3.1.16). Catalysed by phosphoribosylformimino-5-aminoimidazole carboxamide ribotide isomerase: 115699249.
(5) N-(5'-Phospho-D-1'-ribulosylformimino)-5-amino-1-(5''-phospho-D-ribosyl)-4-imidazolecarboxamide => D-erythro-1-(Imidazol-4-yl)glycerol 3-phosphate. N-(5'-Phospho-D-1'-ribulosylformimino)-5-amino-1-(5''-phospho-D-ribosyl)-4-imidazolecarboxamide + L-Glutamine <=> D-erythro-1-(Imidazol-4-yl)glycerol 3-phosphate + 1-(5'-Phosphoribosyl)-5-amino-4-imidazolecarboxamide + L-Glutamate (R04558, EC 4.3.2.10). Catalysed by imidazole glycerol-phosphate synthase: 115725672.
(6) D-erythro-1-(Imidazol-4-yl)glycerol 3-phosphate => 3-(Imidazol-4-yl)-2-oxopropyl phosphate. D-erythro-1-(Imidazol-4-yl)glycerol 3-phosphate <=> 3-(Imidazol-4-yl)-2-oxopropyl phosphate + H2O (R03457, EC 4.2.1.19). Catalysed by imidazoleglycerol-phosphate dehydratase: 115722787.
(7) 3-(Imidazol-4-yl)-2-oxopropyl phosphate <=> L-Histidinol phosphate. L-Histidinol phosphate + 2-Oxoglutarate <=> 3-(Imidazol-4-yl)-2-oxopropyl phosphate + L-Glutamate (R03243, EC 2.6.1.9). Catalysed by histidinol-phosphate aminotransferase: 115716691.
(8) L-Histidinol phosphate => L-Histidinol. L-Histidinol phosphate + H2O <=> L-Histidinol + Orthophosphate (R03013, EC 3.1.3.15). Catalysed by inositol-phosphate phosphatase / L-galactose 1-phosphate phosphatase / histidinol-phosphatase: 115695844.
(9) L-Histidinol => L-Histidinal. L-Histidinol + NAD+ <=> L-Histidinal + NADH + H+ (R03012, EC 1.1.1.23). Catalysed by histidinol dehydrogenase: 115714346.
(10) L-Histidinal => L-Histidine. L-Histidinal + H2O + NAD+ <=> L-Histidine + NADH + H+ (R01163, EC 1.1.1.23). Catalysed by histidinol dehydrogenase: 115714346.

## Further reactions
  Imidazole-4-acetaldehyde => Imidazole-4-acetate. Imidazole-4-acetaldehyde + NAD+ + H2O <=> Imidazole-4-acetate + NADH + H+ (R04065, EC 1.2.1.3). Catalysed by aldehyde dehydrogenase (NAD+): 115695191, 115707863, 115709636, 115712756, 115714851, 115715183, 115721408; aldehyde dehydrogenase family 7 member A1: 115706478.
  Carnosine => beta-Alanyl-N(pi)-methyl-L-histidine. S-Adenosyl-L-methionine + Carnosine <=> S-Adenosyl-L-homocysteine + beta-Alanyl-N(pi)-methyl-L-histidine (R02144, EC 2.1.1.22). Catalysed by carnosine N-methyltransferase: 115699363.

## Compounds on the reference map, across all species
L-Glutamate; 2-Oxoglutarate; L-Aspartate; 5-Phospho-alpha-D-ribose 1-diphosphate; L-Histidine; Carnosine; Histamine; N-Formimino-L-glutamate; Urocanate; L-Histidinol; N-Formyl-L-aspartate; N-Formyl-L-glutamate; L-Histidinol phosphate; N(pi)-Methyl-L-histidine; beta-Alanyl-N(pi)-methyl-L-histidine; 3-(Imidazol-4-yl)-2-oxopropyl phosphate; L-Histidinal; 1-(5-Phospho-D-ribosyl)-ATP; Phosphoribosyl-AMP; Imidazole-4-acetate; Imidazol-5-yl-pyruvate; N-Formimino-L-aspartate; 4-Imidazolone-5-propanoate; 1-(5-Phosphoribosyl)imidazole-4-acetate; D-erythro-1-(Imidazol-4-yl)glycerol 3-phosphate; 1-(5'-Phosphoribosyl)-5-amino-4-imidazolecarboxamide; 5-(5-Phospho-D-ribosylaminoformimino)-1-(5-phosphoribosyl)-imidazole-4-carboxamide; N-(5'-Phospho-D-1'-ribulosylformimino)-5-amino-1-(5''-phospho-D-ribosyl)-4-imidazolecarboxamide; N-Methylhistamine; Imidazole-4-acetaldehyde; (1-Ribosylimidazole)-4-acetate; 4-Imidazolone-5-acetate; 4-(beta-Acetylaminoethyl)imidazole; Hydantoin-5-propionate; Imidazole lactate; Ergothioneine; Thiourocanic acid; 4-Oxoglutaramate; Hercynine; Methylimidazole acetaldehyde; Methylimidazoleacetic acid; N-Carbamyl-L-glutamate; Isoglutamine; Formylisoglutamine; Dihydrourocanate; S-(Hercyn-2-yl)-L-cysteine S-oxide; gamma-L-Glutamyl-S-(hercyn-2-yl)-L-cysteine S-oxide

## Modules complete in this genome
  Histidine biosynthesis, PRPP => histidine (M00026)

## Related pathways
  Pentose phosphate pathway; Purine metabolism; Alanine, aspartate and glutamate metabolism
